Tyrosine metabolism - Mastomys coucha (southern multimammate mouse)
KEGG pathway mcoc00350
Organism: Mastomys coucha (southern multimammate mouse) (Eukaryotes > Animals > Mammals > Rodents)
Genes are placed on KEGG's reference pathway by orthology. The organism may not use every step.
Class: Metabolism > Amino acid metabolism

## Tyrosine degradation, tyrosine => homogentisate (module M00044, complete in this genome)
1) L-Tyrosine => 3-(4-Hydroxyphenyl)pyruvate. L-Tyrosine + 2-Oxoglutarate <=> 3-(4-Hydroxyphenyl)pyruvate + L-Glutamate (R00734, EC 2.6.1.1, 2.6.1.5). Catalysed by tyrosine aminotransferase: Tat (116068039); aspartate aminotransferase, cytoplasmic: Got1l1 (116071270), Got1 (116103867); aspartate aminotransferase, mitochondrial: Got2 (116067862). Alternatively: L-Tyrosine + H2O + Oxygen <=> 3-(4-Hydroxyphenyl)pyruvate + Ammonia + Hydrogen peroxide (R00729, EC 1.4.3.2). Catalysed by L-amino-acid oxidase: 116077959, 116095759, Il4i1 (116102147).
2) 3-(4-Hydroxyphenyl)pyruvate => Homogentisate. 3-(4-Hydroxyphenyl)pyruvate + Oxygen <=> Homogentisate + CO2 (R02521, EC 1.13.11.27). Catalysed by 4-hydroxyphenylpyruvate dioxygenase: Hpd (116070902).
3) Homogentisate => 4-Maleylacetoacetate. Homogentisate + Oxygen <=> 4-Maleylacetoacetate (R02519, EC 1.13.11.5). Catalysed by homogentisate 1,2-dioxygenase: Hgd (116086403).
4) 4-Maleylacetoacetate <=> 4-Fumarylacetoacetate (R03181, EC 5.2.1.2). Catalysed by maleylacetoacetate isomerase: Gstz1 (116080749).
5) 4-Fumarylacetoacetate => Acetoacetate + Fumarate. Acetoacetate + Fumarate <=> 4-Fumarylacetoacetate + H2O (R01364, EC 3.7.1.2). Catalysed by fumarylacetoacetase: Fah (116102527).

## Catecholamine biosynthesis, tyrosine => dopamine => noradrenaline => adrenaline (module M00042, complete in this genome)
1) L-Tyrosine => 3,4-Dihydroxy-L-phenylalanine. L-Tyrosine + Oxygen <=> 3,4-Dihydroxy-L-phenylalanine + H2O (R00731, EC 1.14.18.1). Catalysed by tyrosinase: Tyr (116100639). Alternatively: Tetrahydrobiopterin + L-Tyrosine + Oxygen <=> 3,4-Dihydroxy-L-phenylalanine + Dihydrobiopterin + H2O (R01815, EC 1.14.16.2). Catalysed by tyrosine 3-monooxygenase: Th (116103251).
2) 3,4-Dihydroxy-L-phenylalanine => Dopamine. 3,4-Dihydroxy-L-phenylalanine <=> Dopamine + CO2 (R02080, EC 4.1.1.28). Catalysed by aromatic-L-amino-acid/L-tryptophan decarboxylase: Ddc (116068895).
3) Dopamine => L-Noradrenaline. Dopamine + 2 Ascorbate + Oxygen <=> L-Noradrenaline + 2 Monodehydroascorbate + H2O (R02535, EC 1.14.17.1). Catalysed by dopamine beta-monooxygenase: Dbh (116089882).
4) L-Noradrenaline => L-Adrenaline. S-Adenosyl-L-methionine + L-Noradrenaline <=> S-Adenosyl-L-homocysteine + L-Adrenaline (R02533, EC 2.1.1.28). Catalysed by phenylethanolamine N-methyltransferase: Pnmt (116078086).

## Thyroid hormone biosynthesis, tyrosine => triiodothyronine/thyroxine (module M00043, complete in this genome)
1) L-Tyrosine => 3-Iodo-L-tyrosine. Hydroiodic acid + 3-Iodo-L-tyrosine <=> Iodine + L-Tyrosine (R03539, EC 1.11.1.8). Catalysed by thyroid peroxidase: Tpo (116080994).
2) 3-Iodo-L-tyrosine => 3,5-Diiodo-L-tyrosine. Hydroiodic acid + 3,5-Diiodo-L-tyrosine <=> 3-Iodo-L-tyrosine + Iodine (R03973, EC 1.11.1.8). Catalysed by thyroid peroxidase: Tpo.
3) 3,5-Diiodo-L-tyrosine => Triiodothyronine. 3-Iodo-L-tyrosine + 3,5-Diiodo-L-tyrosine + Hydrogen peroxide <=> Triiodothyronine + Dehydroalanine + 2 H2O (R03953, EC 1.11.1.8). Catalysed by thyroid peroxidase: Tpo.
4) From the product of step 2: 3,5-Diiodo-L-tyrosine => Thyroxine. 2 3,5-Diiodo-L-tyrosine + Hydrogen peroxide <=> Thyroxine + Dehydroalanine + 2 H2O (R03208, EC 1.11.1.8). Catalysed by thyroid peroxidase: Tpo.

## Further reactions
  3,4-Dihydroxyphenylacetaldehyde => 3,4-Dihydroxyphenylacetate. 3,4-Dihydroxyphenylacetaldehyde + NAD+ + H2O <=> 3,4-Dihydroxyphenylacetate + NADH + H+ (R03300, EC 1.2.1.5). Catalysed by aldehyde dehydrogenase (NAD(P)+): Aldh3a1 (116077113), 116101389, 116101390, Aldh3b1 (116103304).
  3,4-Dihydroxyphenylacetate => Homovanillate. S-Adenosyl-L-methionine + 3,4-Dihydroxyphenylacetate <=> S-Adenosyl-L-homocysteine + Homovanillate (R03304, EC 2.1.1.6). Catalysed by catechol O-methyltransferase: Comt (116085692), 116102681.
  3,4-Dihydroxyphenylacetaldehyde => 3,4-Dihydroxyphenylacetate. 3,4-Dihydroxyphenylacetaldehyde + NADP+ + H2O <=> 3,4-Dihydroxyphenylacetate + NADPH + H+ (R03302, EC 1.2.1.5). Catalysed by aldehyde dehydrogenase (NAD(P)+): Aldh3a1, 116101389, 116101390, Aldh3b1.
  L-Dopachrome <=> 5,6-Dihydroxyindole-2-carboxylate (R03673, EC 5.3.3.12). Catalysed by dopachrome tautomerase: Dct (116084949).
  5,6-Dihydroxyindole-2-carboxylate => 5,6-Indolequinone-2-carboxylic acid. 2 5,6-Dihydroxyindole-2-carboxylate + Oxygen <=> 2 5,6-Indolequinone-2-carboxylic acid + 2 H2O (R08965, EC 1.14.18.-). Catalysed by tyrosinase-related protein 1: Tyrp1 (116095381).
  5,6-Dihydroxyindole => Indole-5,6-quinone. 2 5,6-Dihydroxyindole + Oxygen <=> 2 Indole-5,6-quinone + 2 H2O (R04884, EC 1.14.18.1). Catalysed by tyrosinase: Tyr.
  L-Tyrosine => Tyramine. L-Tyrosine <=> Tyramine + CO2 (R00736, EC 4.1.1.28). Catalysed by aromatic-L-amino-acid/L-tryptophan decarboxylase: Ddc.
  Tyramine => 4-Hydroxyphenylacetaldehyde. Tyramine + H2O + Oxygen <=> 4-Hydroxyphenylacetaldehyde + Ammonia + Hydrogen peroxide (R02382, EC 1.4.3.21, 1.4.3.4). Catalysed by monoamine oxidase: Maoa (116071698), Maob (116091802); primary-amine oxidase: Aoc3 (116077197), Aoc2 (116078531).
  4-Hydroxyphenylacetaldehyde <=> 4-Hydroxyphenylacetate. 4-Hydroxyphenylacetaldehyde + NAD+ + H2O <=> 4-Hydroxyphenylacetate + NADH + H+ (R02695, EC 1.2.1.5). Catalysed by aldehyde dehydrogenase (NAD(P)+): Aldh3a1, 116101389, 116101390, Aldh3b1.
  3-Fumarylpyruvate => Pyruvate + Fumarate. 3-Fumarylpyruvate + H2O <=> Fumarate + Pyruvate (R01085, EC 3.7.1.5). Catalysed by acylpyruvate hydrolase: Fahd1 (116077124).
  Gentisate aldehyde => 2,5-Dihydroxybenzoate. 2,5-Dihydroxybenzoate + Hydrogen peroxide <=> Gentisate aldehyde + Oxygen + H2O (R02657, EC 1.2.3.1). Catalysed by aldehyde oxidase: 116088453, 116088454, 116088456, 116089178.
  4-Hydroxyphenylacetaldehyde <=> 4-Hydroxyphenylacetate. 4-Hydroxyphenylacetaldehyde + NADP+ + H2O <=> 4-Hydroxyphenylacetate + NADPH + H+ (R02697, EC 1.2.1.5). Catalysed by aldehyde dehydrogenase (NAD(P)+): Aldh3a1, 116101389, 116101390, Aldh3b1.
  L-Tyrosine => Dopaquinone. 3,4-Dihydroxy-L-phenylalanine + L-Tyrosine + Oxygen <=> Dopaquinone + 3,4-Dihydroxy-L-phenylalanine + H2O (R02078, EC 1.14.18.1). Catalysed by tyrosinase: Tyr.
  3-(4-Hydroxyphenyl)pyruvate <=> 2-Hydroxy-3-(4-hydroxyphenyl)propenoate (R03342, EC 5.3.2.1). Catalysed by phenylpyruvate tautomerase: Mif (116074242).
  Dopamine => 3,4-Dihydroxyphenylacetaldehyde. Dopamine + H2O + Oxygen <=> 3,4-Dihydroxyphenylacetaldehyde + Ammonia + Hydrogen peroxide (R04300, EC 1.4.3.21, 1.4.3.4). Catalysed by monoamine oxidase: Maoa, Maob; primary-amine oxidase: Aoc3, Aoc2.
  Dopamine => 3-Methoxytyramine. S-Adenosyl-L-methionine + Dopamine <=> S-Adenosyl-L-homocysteine + 3-Methoxytyramine (R04301, EC 2.1.1.6). Catalysed by catechol O-methyltransferase: Comt, 116102681.
  3-Methoxytyramine => 3-Methoxy-4-hydroxyphenylacetaldehyde. 3-Methoxytyramine + H2O + Oxygen <=> 3-Methoxy-4-hydroxyphenylacetaldehyde + Hydrogen peroxide + Ammonia (R04890, EC 1.4.3.4). Catalysed by monoamine oxidase: Maoa, Maob.
  3-Methoxy-4-hydroxyphenylacetaldehyde => Homovanillate. 3-Methoxy-4-hydroxyphenylacetaldehyde + NAD+ + H2O <=> Homovanillate + NADH + H+ (R04888, EC 1.2.1.5). Catalysed by aldehyde dehydrogenase (NAD(P)+): Aldh3a1, 116101389, 116101390, Aldh3b1.
  3-Methoxy-4-hydroxyphenylacetaldehyde => Homovanillate. 3-Methoxy-4-hydroxyphenylacetaldehyde + NADP+ + H2O <=> Homovanillate + NADPH + H+ (R04889, EC 1.2.1.5). Catalysed by aldehyde dehydrogenase (NAD(P)+): Aldh3a1, 116101389, 116101390, Aldh3b1.
  L-Noradrenaline => 3,4-Dihydroxymandelaldehyde. L-Noradrenaline + H2O + Oxygen <=> 3,4-Dihydroxymandelaldehyde + Ammonia + Hydrogen peroxide (R02532, EC 1.4.3.4). Catalysed by monoamine oxidase: Maoa, Maob.
  3,4-Dihydroxymandelaldehyde <=> 3,4-Dihydroxymandelate. 3,4-Dihydroxymandelaldehyde + NAD+ + H2O <=> 3,4-Dihydroxymandelate + NADH + H+ (R04882, EC 1.2.1.5). Catalysed by aldehyde dehydrogenase (NAD(P)+): Aldh3a1, 116101389, 116101390, Aldh3b1.
  3,4-Dihydroxymandelate <=> 3-Methoxy-4-hydroxymandelate. S-Adenosyl-L-methionine + 3,4-Dihydroxymandelate <=> S-Adenosyl-L-homocysteine + 3-Methoxy-4-hydroxymandelate (R04887, EC 2.1.1.6). Catalysed by catechol O-methyltransferase: Comt, 116102681.
  3,4-Dihydroxymandelaldehyde <=> 3,4-Dihydroxymandelate. 3,4-Dihydroxymandelaldehyde + NADP+ + H2O <=> 3,4-Dihydroxymandelate + NADPH + H+ (R04883, EC 1.2.1.5). Catalysed by aldehyde dehydrogenase (NAD(P)+): Aldh3a1, 116101389, 116101390, Aldh3b1.
  L-Noradrenaline => L-Normetanephrine. S-Adenosyl-L-methionine + L-Noradrenaline <=> S-Adenosyl-L-homocysteine + L-Normetanephrine (R02534, EC 2.1.1.6). Catalysed by catechol O-methyltransferase: Comt, 116102681.
  L-Normetanephrine => 3-Methoxy-4-hydroxyphenylglycolaldehyde. L-Normetanephrine + H2O + Oxygen <=> 3-Methoxy-4-hydroxyphenylglycolaldehyde + Ammonia + Hydrogen peroxide (R04893, EC 1.4.3.4). Catalysed by monoamine oxidase: Maoa, Maob.
  3-Methoxy-4-hydroxyphenylglycolaldehyde => 3-Methoxy-4-hydroxymandelate. 3-Methoxy-4-hydroxyphenylglycolaldehyde + NAD+ + H2O <=> 3-Methoxy-4-hydroxymandelate + NADH + H+ (R04891, EC 1.2.1.5). Catalysed by aldehyde dehydrogenase (NAD(P)+): Aldh3a1, 116101389, 116101390, Aldh3b1.
  3-Methoxy-4-hydroxyphenylglycolaldehyde => 3-Methoxy-4-hydroxymandelate. 3-Methoxy-4-hydroxyphenylglycolaldehyde + NADP+ + H2O <=> 3-Methoxy-4-hydroxymandelate + NADPH + H+ (R04892, EC 1.2.1.5). Catalysed by aldehyde dehydrogenase (NAD(P)+): Aldh3a1, 116101389, 116101390, Aldh3b1.
  L-Adrenaline => 3,4-Dihydroxymandelaldehyde. L-Adrenaline + H2O + Oxygen <=> 3,4-Dihydroxymandelaldehyde + Methylamine + Hydrogen peroxide (R02919, EC 1.4.3.4). Catalysed by monoamine oxidase: Maoa, Maob.
  L-Adrenaline => L-Metanephrine. S-Adenosyl-L-methionine + L-Adrenaline <=> S-Adenosyl-L-homocysteine + L-Metanephrine (R02920, EC 2.1.1.6). Catalysed by catechol O-methyltransferase: Comt, 116102681.
  L-Metanephrine => 3-Methoxy-4-hydroxyphenylglycolaldehyde. L-Metanephrine + H2O + Oxygen <=> 3-Methoxy-4-hydroxyphenylglycolaldehyde + Hydrogen peroxide + Methylamine (R04894, EC 1.4.3.4). Catalysed by monoamine oxidase: Maoa, Maob.
  3,4-Dihydroxyphenylethyleneglycol <=> 3,4-Dihydroxymandelaldehyde. 3,4-Dihydroxyphenylethyleneglycol + NAD+ <=> 3,4-Dihydroxymandelaldehyde + NADH + H+ (R04880, EC 1.1.1.1). Catalysed by S-(hydroxymethyl)glutathione dehydrogenase / alcohol dehydrogenase: 116093847; alcohol dehydrogenase 1/7: Adh1c (116093846), Adh7 (116094349); alcohol dehydrogenase 6: 116094354; alcohol dehydrogenase 4: 116094355.
  3,4-Dihydroxyphenylethyleneglycol => 3-Methoxy-4-hydroxyphenylethyleneglycol. S-Adenosyl-L-methionine + 3,4-Dihydroxyphenylethyleneglycol <=> S-Adenosyl-L-homocysteine + 3-Methoxy-4-hydroxyphenylethyleneglycol (R04881, EC 2.1.1.6). Catalysed by catechol O-methyltransferase: Comt, 116102681.

## Compounds on the reference map, across all species
Pyruvate; Succinate; L-Tyrosine; Fumarate; Phenol; Acetoacetate; Succinate semialdehyde; 3,4-Dihydroxy-L-phenylalanine; Tyramine; Hydroquinone; Homogentisate; L-Noradrenaline; 2,5-Dihydroxybenzoate; 4-Hydroxyphenylacetate; L-Adrenaline; 4-Coumarate; Dopaquinone; 4-Maleylacetoacetate; 3,5-Diiodo-L-tyrosine; 4-Fumarylacetoacetate; 3,4-Dihydroxyphenylacetate; 3-(4-Hydroxyphenyl)pyruvate; Maleic acid; L-Dopachrome; Thyroxine; Rosmarinate; Maleylpyruvate; N-Methyltyramine; Triiodothyronine; 3-Fumarylpyruvate; 3-Iodo-L-tyrosine; 2-Oxohept-3-enedioate; 4-Chlorophenylacetate; Dopamine; 4-Hydroxyphenylacetaldehyde; (R)-3-(4-Hydroxyphenyl)lactate; 3,4-Dihydroxyphenylacetaldehyde; 3-(3,4-Dihydroxyphenyl)pyruvate; 5-Carboxy-2-oxohept-3-enedioate; 5,6-Dihydroxyindole-2-carboxylate; 5-Carboxymethyl-2-hydroxymuconate; 3-Amino-3-(4-hydroxyphenyl)propanoate; 2-Hydroxy-5-carboxymethylmuconate semialdehyde; 4-(L-Alanin-3-yl)-2-hydroxy-cis,cis-muconate 6-semialdehyde; 5-(L-Alanin-3-yl)-2-hydroxy-cis,cis-muconate 6-semialdehyde; 4-Hydroxyphenylacetyl-CoA; 2-Hydroxy-3-(4-hydroxyphenyl)propenoate; 3,4-Dihydroxyphenylethyleneglycol; 3,4-Dihydroxymandelaldehyde; 5,6-Dihydroxyindole; Indole-5,6-quinone; 3,4-Dihydroxymandelate; 3-Methoxy-4-hydroxyphenylacetaldehyde; Homovanillate; 3-Methoxy-4-hydroxyphenylglycolaldehyde; 3-Methoxy-4-hydroxymandelate; Gentisate aldehyde; 3-Methoxytyramine; L-Metanephrine; L-Normetanephrine; 3-Hydroxyphenylacetate; 3-Methoxy-4-hydroxyphenylethyleneglycol; 4-Hydroxyphenylacetylglutamic acid; p-Hydroxyphenylacetylglycine; 2-Hydroxyhepta-2,4-dienedioate; 2-Carboxy-2,3-dihydro-5,6-dihydroxyindole; 4-Hydroxyphenylethanol; Salidroside; Stizolobate; Stizolobinate; Hordenine; 2,4-Dihydroxyhept-2-enedioate; 3,4-Dihydroxyphenylpropanoate; Cysteinyldopa; Phaeomelanin; Eumelanin; 5,6-Indolequinone-2-carboxylic acid; (R)-3-(3,4-Dihydroxyphenyl)lactate; Atromentin

## Modules complete in this genome
  Thyroid hormone biosynthesis, tyrosine => triiodothyronine/thyroxine (M00043)
  Catecholamine biosynthesis, tyrosine => dopamine => noradrenaline => adrenaline (M00042)
  Tyrosine degradation, tyrosine => homogentisate (M00044)

## Related pathways
  Citrate cycle (TCA cycle); Phenylalanine metabolism; Phenylalanine, tyrosine and tryptophan biosynthesis; Pyruvate metabolism; Butanoate metabolism
